A KEGG organism pathway
Organism: Intestinibaculum porci (Prokaryotes > Bacteria > other Bacillota > Intestinibaculum)
The steps and any description are KEGG's general ones. This genome's genes are matched to them by orthology.
Only part of this genome's gene assignments is listed here.

Genes
- mraY (SG0102_24510): phospho-N-acetylmuramoyl-pentapeptide-transferase [K01000; EC 2.7.8.13]
- alr (SG0102_07450): alanine racemase [K01775; EC 5.1.1.1]
- ddl (SG0102_05580): D-alanine--D-alanine ligase [K01921; EC 6.3.2.4]
- murF (SG0102_05570): UDP-N-acetylmuramoyl-tripeptide--D-alanyl-D-alanine ligase [K01929; EC 6.3.2.10]
- murG1 (SG0102_24490): UDP-N-acetylglucosamine--N-acetylmuramyl-(pentapeptide) pyrophosphoryl-undecaprenol N-acetylglucosamine transferase 1 [K02563; EC 2.4.1.227]
- SG0102_14620: hypothetical protein [K07260; EC 3.4.17.14]
- SG0102_19930: hypothetical protein [K07260; EC 3.4.17.14]

This pathway is Vancomycin resistance - Intestinibaculum porci.
KEGG pathway ebm01502
Class: Human Diseases > Drug resistance: antimicrobial
